RNA processing > RNA 3'-end processing > mRNA polyadenylation > Cleavage Stimulatory Factor (CstF) complex > component ESP1
Medicago truncatula, MapMan bin assignment (PLAZA 5.0)

Identifier: 16.3.1.3.4
Parent bin: RNA processing > RNA 3'-end processing > mRNA polyadenylation > Cleavage Stimulatory Factor (CstF) complex

Genes assigned to this bin (1):
- Medtr8g104260
